A KEGG organism pathway
Organism: Brenneria rubrifaciens (Prokaryotes > Bacteria > Enterobacteria > Brenneria)
Projected from a reference pathway through KEGG orthologs, so not all of it need apply to this organism.

Reaction sequence 1 (genes listed for only part of it)
Step 1: L-Glutamate => 4-Aminobutanoate. Reaction R00261. No gene is listed for this step.
Step 2: 4-Aminobutanoate <=> Succinate semialdehyde. 4-Aminobutanoate + 2-Oxoglutarate <=> Succinate semialdehyde + L-Glutamate (R01648, EC 2.6.1.19). Catalysed by 4-aminobutyrate aminotransferase: EH207_08295.
Step 3: Succinate semialdehyde => Succinate. Succinate semialdehyde + NAD+ + H2O <=> Succinate + NADH + H+ (R00713, EC 1.2.1.16). Catalysed by succinate-semialdehyde dehydrogenase / glutarate-semialdehyde dehydrogenase: EH207_08300, EH207_12500. Alternatively: Succinate semialdehyde + NADP+ + H2O <=> Succinate + NADPH + H+ (R00714, EC 1.2.1.16, 1.2.1.79). Catalysed by succinate-semialdehyde dehydrogenase / glutarate-semialdehyde dehydrogenase: EH207_08300, EH207_12500.

Further reactions
- Acetyl-CoA <=> Acetoacetyl-CoA. 2 Acetyl-CoA <=> CoA + Acetoacetyl-CoA (R00238, EC 2.3.1.9). Catalysed by acetyl-CoA C-acetyltransferase: EH207_03325, EH207_03345.
- Acetoacetyl-CoA <=> Acetoacetate. Acetoacetyl-CoA + Acetate <=> Acetoacetate + Acetyl-CoA (R01359, EC 2.8.3.8). Catalysed by acetate CoA/acetoacetate CoA-transferase alpha subunit: EH207_03330.
- Succinate <=> Fumarate. Quinone + Succinate <=> Hydroquinone + Fumarate (R02164, EC 1.3.5.1). Catalysed by succinate dehydrogenase flavoprotein subunit: EH207_05570; succinate dehydrogenase iron-sulfur subunit: EH207_05575; succinate dehydrogenase cytochrome b subunit: EH207_05560; succinate dehydrogenase membrane anchor subunit: EH207_05565; succinate dehydrogenase flavoprotein subunit: EH207_15030; succinate dehydrogenase iron-sulfur subunit: EH207_15035; succinate dehydrogenase subunit C: frdC (EH207_15040); succinate dehydrogenase subunit D: frdD (EH207_15045).
- Pyruvate => Acetyl-CoA. Acetyl-CoA + Formate <=> CoA + Pyruvate (R00212, EC 2.3.1.54). Catalysed by formate C-acetyltransferase: pflB (EH207_10195).
- Pyruvate => (S)-2-Acetolactate. (S)-2-Acetolactate + CO2 <=> 2 Pyruvate (R00226, EC 2.2.1.6). Catalysed by acetolactate synthase I/II/III large subunit: EH207_07715, EH207_14230, EH207_14325, EH207_16260; acetolactate synthase I/III small subunit: ilvN (EH207_14225), EH207_14330; acetolactate synthase II small subunit: EH207_16255.
- (R)-Acetoin <=> (R,R)-Butane-2,3-diol. (R,R)-Butane-2,3-diol + NAD+ <=> (R)-Acetoin + NADH + H+ (R02946, EC 1.1.1.4). Catalysed by meso-butanediol dehydrogenase / (S,S)-butanediol dehydrogenase / diacetyl reductase: EH207_08655.
- Diacetyl => (R)-Acetoin. (R)-Acetoin + NAD+ <=> Diacetyl + NADH + H+ (R02855, EC 1.1.1.303). Catalysed by meso-butanediol dehydrogenase / (S,S)-butanediol dehydrogenase / diacetyl reductase: EH207_08655.
- Diacetyl => (S)-Acetoin. Diacetyl + NADH + H+ <=> (S)-Acetoin + NAD+ (R09078, EC 1.1.1.304). Catalysed by meso-butanediol dehydrogenase / (S,S)-butanediol dehydrogenase / diacetyl reductase: EH207_08655.
- (S)-Acetoin <=> (S,S)-Butane-2,3-diol. (S,S)-Butane-2,3-diol + NAD+ <=> (S)-Acetoin + NADH + H+ (R03707, EC 1.1.1.76). Catalysed by meso-butanediol dehydrogenase / (S,S)-butanediol dehydrogenase / diacetyl reductase: EH207_08655.
- Pyruvate => Acetyl-CoA. 2 Reduced ferredoxin + Acetyl-CoA + CO2 + 2 H+ <=> 2 Oxidized ferredoxin + Pyruvate + CoA (R01196, EC 1.2.7.1). Catalysed by pyruvate-ferredoxin/flavodoxin oxidoreductase: nifJ (EH207_02955).
- Butanal => Butanoyl-CoA. Butanal + CoA + NAD+ <=> Butanoyl-CoA + NADH + H+ (R01172, EC 1.2.1.10). Catalysed by acetaldehyde dehydrogenase / alcohol dehydrogenase: EH207_09115.
- Butanoyl-CoA <=> Butanoic acid. Butanoyl-CoA + Acetate <=> Butanoic acid + Acetyl-CoA (R01179, EC 2.8.3.8). Catalysed by acetate CoA/acetoacetate CoA-transferase alpha subunit: EH207_03330.
- Crotonoyl-CoA <=> (S)-3-Hydroxybutanoyl-CoA. (S)-3-Hydroxybutanoyl-CoA <=> Crotonoyl-CoA + H2O (R03026, EC 4.2.1.17). Catalysed by 3-hydroxyacyl-CoA dehydrogenase / enoyl-CoA hydratase / 3-hydroxybutyryl-CoA epimerase: fadJ (EH207_12035); 3-hydroxyacyl-CoA dehydrogenase / enoyl-CoA hydratase / 3-hydroxybutyryl-CoA epimerase / enoyl-CoA isomerase: fadB (EH207_15150).
- (S)-3-Hydroxybutanoyl-CoA <=> Acetoacetyl-CoA. (S)-3-Hydroxybutanoyl-CoA + NAD+ <=> Acetoacetyl-CoA + NADH + H+ (R01975, EC 1.1.1.35). Catalysed by 3-hydroxyacyl-CoA dehydrogenase / enoyl-CoA hydratase / 3-hydroxybutyryl-CoA epimerase: fadJ; 3-hydroxyacyl-CoA dehydrogenase / enoyl-CoA hydratase / 3-hydroxybutyryl-CoA epimerase / enoyl-CoA isomerase: fadB.
- (S)-3-Hydroxybutanoyl-CoA <=> (R)-3-Hydroxybutanoyl-CoA (R03276, EC 5.1.2.3). Catalysed by 3-hydroxyacyl-CoA dehydrogenase / enoyl-CoA hydratase / 3-hydroxybutyryl-CoA epimerase: fadJ; 3-hydroxyacyl-CoA dehydrogenase / enoyl-CoA hydratase / 3-hydroxybutyryl-CoA epimerase / enoyl-CoA isomerase: fadB.
- meso-2,3-Butanediol <=> (R)-Acetoin. meso-2,3-Butanediol + NAD+ <=> (R)-Acetoin + NADH + H+ (R10505, EC 1.1.1.-). Catalysed by meso-butanediol dehydrogenase / (S,S)-butanediol dehydrogenase / diacetyl reductase: EH207_08655.

The pathway described above: Butanoate metabolism - Brenneria rubrifaciens
KEGG pathway brb00650
Class: Metabolism > Carbohydrate metabolism
